Path2Models BMID000000140759: Isoquinoline alkaloid biosynthesis
Organism: Drosophila virilis
6 reactions and 6 genes.
The model assigns no subsystems; reactions are grouped by the KEGG pathway of their KEGG reaction, so a group may be only a fragment of its pathway. Arrows are two-way because the pipeline did not curate directions.

1. L-tyrosine:2-oxoglutarate aminotransferase, EC 2.6.1.1, 2.6.1.5, 2.6.1.57, 2.6.1.9
   2-oxoglutarate + L-tyrosine zwitterion <=> 3-(4-hydroxyphenyl)pyruvate + L-glutamate  (intracellular)
   Genes: Tat [Dvir_GJ19064] or Got2 [Dvir_GJ17439] or Got1 [Dvir_GJ21858]

2. L-Tyrosine:oxygen oxidoreductase (deaminating), EC 1.4.3.2
   H(+) + H2O + dioxygen + L-tyrosine zwitterion <=> H(+) + NH4(+) + 3-(4-hydroxyphenyl)pyruvate + hydrogen peroxide  (intracellular)
   Genes: Got2 [Dvir_GJ17439] or Tat [Dvir_GJ19064] or Got1 [Dvir_GJ21858]

3. 4-(2-Aminoethyl)-1,2-benzenediol:oxygen oxidoreductase(deaminating)(flavin-containing), EC 1.4.3.21, 1.4.3.4, 1.4.3.6, 1.4.9.2
   H2O + dopamine + dioxygen <=> 3,4-dihydroxyphenylacetaldehyde + NH4(+) + hydrogen peroxide  (intracellular)
   Genes: shps [Dvir_GJ24210]

4. L-tyrosine carboxy-lyase (tyramine-forming), EC 4.1.1.25, 4.1.1.28
   H(+) + L-tyrosine zwitterion <=> CO(2) + tyramine  (intracellular)
   Genes: Ddc [Dvir_GJ17995]

5. 3,4-Dihydroxy-L-phenylalanine carboxy-lyase, EC 4.1.1.25, 4.1.1.28
   H(+) + L-dopa zwitterion <=> CO(2) + dopamine  (intracellular)
   Genes: Ddc [Dvir_GJ17995]

6. 1,2-Benzenediol:oxygen oxidoreductase, EC 1.10.3.1, 1.14.18.1
   dioxygen + 2 L-tyrosine zwitterion <=> 2 L-dopa zwitterion  (intracellular)
   Genes: ple [Dvir_GJ12666]